Pyrimidine metabolism - Janthinobacterium rivuli
KEGG pathway jri00240
Organism: Janthinobacterium rivuli (Prokaryotes > Bacteria > Betaproteobacteria > Janthinobacterium)
The steps and any description are KEGG's general ones. This genome's genes are matched to them by orthology.
Class: Metabolism > Nucleotide metabolism

## Pyrimidine degradation, uracil => beta-alanine, thymine => 3-aminoisobutanoate (module M00046, complete in this genome)
(1) Uracil <=> 5,6-Dihydrouracil. 5,6-Dihydrouracil + NAD+ <=> Uracil + NADH + H+ (R00977, EC 1.3.1.1). Catalysed by dihydropyrimidine dehydrogenase (NAD+) subunit PreT: P9875_06245; dihydropyrimidine dehydrogenase (NAD+) subunit PreA: preA (P9875_06250).
(2) 5,6-Dihydrouracil <=> 3-Ureidopropionate. 5,6-Dihydrouracil + H2O <=> 3-Ureidopropionate (R02269, EC 3.5.2.2). Catalysed by dihydropyrimidinase: hydA (P9875_06260).
(3) 3-Ureidopropionate => beta-Alanine. 3-Ureidopropionate + H2O <=> beta-Alanine + CO2 + Ammonia (R00905, EC 3.5.1.6). Catalysed by beta-ureidopropionase / N-carbamoyl-L-amino-acid hydrolase: P9875_06265, P9875_06270.
(4) New starting compound: Thymine <=> (R)-5,6-Dihydrothymine. (R)-5,6-Dihydrothymine + NAD+ <=> Thymine + NADH + H+ (R11026, EC 1.3.1.1). Catalysed by dihydropyrimidine dehydrogenase (NAD+) subunit PreT: P9875_06245; dihydropyrimidine dehydrogenase (NAD+) subunit PreA: preA.
(5) (R)-5,6-Dihydrothymine <=> (R)-3-Ureidoisobutyrate. (R)-5,6-Dihydrothymine + H2O <=> (R)-3-Ureidoisobutyrate (R03055, EC 3.5.2.2). Catalysed by dihydropyrimidinase: hydA.
(6) (R)-3-Ureidoisobutyrate => (R)-3-Amino-2-methylpropanoate. (R)-3-Ureidoisobutyrate + H2O <=> (R)-3-Amino-2-methylpropanoate + CO2 + Ammonia (R04666, EC 3.5.1.6). Catalysed by beta-ureidopropionase / N-carbamoyl-L-amino-acid hydrolase: P9875_06265, P9875_06270.

## Pyrimidine deoxyribonucleotide biosynthesis, UDP => dTTP (module M00938, complete in this genome)
(1) UDP => dUDP. dUDP + Thioredoxin disulfide + H2O <=> Thioredoxin + UDP (R02018, EC 1.17.4.1). Catalysed by ribonucleoside-diphosphate reductase alpha chain: P9875_26225; ribonucleoside-diphosphate reductase beta chain: P9875_26220.
(2) dUDP <=> dUTP. ATP + dUDP <=> ADP + dUTP (R02331, EC 2.7.4.6). Catalysed by nucleoside-diphosphate kinase: ndk (P9875_21995).
(3) dUTP => dUMP. dUTP + H2O <=> dUMP + Diphosphate (R02100, EC 3.6.1.23). Catalysed by dUTP diphosphatase: dut (P9875_24175).
(4) dUMP => dTMP. dUMP + 5,10-Methylenetetrahydrofolate <=> Dihydrofolate + dTMP (R02101, EC 2.1.1.45). Catalysed by thymidylate synthase: P9875_17995.
(5) dTMP => dTDP. ATP + dTMP <=> ADP + dTDP (R02094, EC 2.7.4.9). Catalysed by dTMP kinase: tmk (P9875_16525).
(6) dTDP <=> dTTP. ATP + dTDP <=> ADP + dTTP (R02093, EC 2.7.4.6). Catalysed by nucleoside-diphosphate kinase: ndk.

## Pyrimidine ribonucleotide biosynthesis, UMP => UDP/UTP,CDP/CTP (module M00052, complete in this genome)
(1) UMP <=> UDP. ATP + UMP <=> ADP + UDP (R00158, EC 2.7.4.22). Catalysed by uridylate kinase: pyrH (P9875_13910).
(2) UDP <=> UTP. ATP + UDP <=> ADP + UTP (R00156, EC 2.7.4.6). Catalysed by nucleoside-diphosphate kinase: ndk.
(3) UTP => CTP. ATP + UTP + Ammonia <=> ADP + Orthophosphate + CTP (R00571, EC 6.3.4.2). Catalysed by CTP synthase: P9875_23215. Alternatively: ATP + UTP + L-Glutamine + H2O <=> ADP + Orthophosphate + CTP + L-Glutamate (R00573, EC 6.3.4.2). Catalysed by CTP synthase: P9875_23215.
(4) CTP <=> CDP. ATP + CDP <=> ADP + CTP (R00570, EC 2.7.4.6). Catalysed by nucleoside-diphosphate kinase: ndk.

## Deoxyribonucleotide biosynthesis, ADP/GDP/CDP/UDP => dATP/dGTP/dCTP/dUTP (module M00053, complete in this genome)
(1) ADP => dADP. dADP + Thioredoxin disulfide + H2O <=> Thioredoxin + ADP (R02017, EC 1.17.4.1). Catalysed by ribonucleoside-diphosphate reductase alpha chain: P9875_26225; ribonucleoside-diphosphate reductase beta chain: P9875_26220.
(2) dADP => dATP. ATP + dADP <=> ADP + dATP (R01137, EC 2.7.4.6). Catalysed by nucleoside-diphosphate kinase: ndk.
(3) New starting compound: GDP => dGDP. dGDP + Thioredoxin disulfide + H2O <=> GDP + Thioredoxin (R02019, EC 1.17.4.1). Catalysed by ribonucleoside-diphosphate reductase alpha chain: P9875_26225; ribonucleoside-diphosphate reductase beta chain: P9875_26220.
(4) dGDP => dGTP. ATP + dGDP <=> ADP + dGTP (R01857, EC 2.7.4.6). Catalysed by nucleoside-diphosphate kinase: ndk.
(5) New starting compound: CDP => dCDP. dCDP + Thioredoxin disulfide + H2O <=> Thioredoxin + CDP (R02024, EC 1.17.4.1). Catalysed by ribonucleoside-diphosphate reductase alpha chain: P9875_26225; ribonucleoside-diphosphate reductase beta chain: P9875_26220.
(6) dCDP <=> dCTP. ATP + dCDP <=> ADP + dCTP (R02326, EC 2.7.4.6). Catalysed by nucleoside-diphosphate kinase: ndk.
(7) New starting compound: UDP => dUDP. Reaction R02018 (P9875_26225, P9875_26220), as in step 1 of module M00938.
(8) dUDP <=> dUTP. Reaction R02331 (ndk), as in step 2 of module M00938.

## De novo pyrimidine biosynthesis, glutamine (+ PRPP) => UMP (module M00051, partly present)
(1) L-Glutamine => Carbamoyl phosphate. 2 ATP + L-Glutamine + HCO3- + H2O <=> 2 ADP + Orthophosphate + L-Glutamate + Carbamoyl phosphate (R00575, EC 6.3.5.5). Catalysed by carbamoyl-phosphate synthase large subunit: carB (P9875_12805); carbamoyl-phosphate synthase small subunit: carA (P9875_12800).
(2) Carbamoyl phosphate => N-Carbamoyl-L-aspartate. Carbamoyl phosphate + L-Aspartate <=> Orthophosphate + N-Carbamoyl-L-aspartate (R01397, EC 2.1.3.2). Catalysed by aspartate carbamoyltransferase catalytic subunit: P9875_26010.
(3) N-Carbamoyl-L-aspartate <=> (S)-Dihydroorotate. (S)-Dihydroorotate + H2O <=> N-Carbamoyl-L-aspartate (R01993, EC 3.5.2.3). Catalysed by dihydroorotase: P9875_26005, pyrC (P9875_28390).
(4) (S)-Dihydroorotate <=> Orotate. (S)-Dihydroorotate + Quinone <=> Orotate + Hydroquinone (R01868, EC 1.3.5.2). Catalysed by dihydroorotate dehydrogenase: P9875_24280.
(5) Orotate + 5-Phospho-alpha-D-ribose 1-diphosphate <=> Orotidine 5'-phosphate. Orotidine 5'-phosphate + Diphosphate <=> Orotate + 5-Phospho-alpha-D-ribose 1-diphosphate (R01870, EC 2.4.2.10). Catalysed by orotate phosphoribosyltransferase: pyrE (P9875_04685).
(6) Orotidine 5'-phosphate => UMP. Orotidine 5'-phosphate <=> UMP + CO2 (R00965, EC 4.1.1.23). Catalysed by orotidine-5'-phosphate decarboxylase: pyrF (P9875_07145).

## Further reactions
Uracil => UMP. UMP + Diphosphate <=> Uracil + 5-Phospho-alpha-D-ribose 1-diphosphate (R00966, EC 2.4.2.9). Catalysed by uracil phosphoribosyltransferase: upp (P9875_17870); pyrimidine operon attenuation protein / uracil phosphoribosyltransferase: pyrR (P9875_26015).
UMP => Uridine. UMP + H2O <=> Uridine + Orthophosphate (R00963, EC 3.1.3.5). Catalysed by 5'-nucleotidase: P9875_06110, P9875_18460; 5'/3'-nucleotidase: surE (P9875_22045).
Uridine => UMP. ATP + Uridine <=> ADP + UMP (R00964, EC 2.7.1.48). Catalysed by uridine kinase: udk (P9875_11635).
Uracil <=> Pseudouridine 5'-phosphate. Uracil + D-Ribose 5-phosphate <=> Pseudouridine 5'-phosphate + H2O (R01055, EC 4.2.1.70). Catalysed by pseudouridylate synthase: P9875_06160.
UMP => Uracil. UMP + H2O <=> Uracil + D-Ribose 5-phosphate (R12955, EC 3.2.2.10). Catalysed by pyrimidine/purine-5'-nucleotide nucleosidase: ppnN (P9875_18370).
Uridine => UMP. UTP + Uridine <=> UDP + UMP (R00967). Catalysed by uridine kinase: udk.
Uridine => UMP. GTP + Uridine <=> GDP + UMP (R00968, EC 2.7.1.48). Catalysed by uridine kinase: udk.
Uridine => UMP. ITP + Uridine <=> IDP + UMP (R00970). Catalysed by uridine kinase: udk.
Uridine <=> Uracil. Uridine + Orthophosphate <=> Uracil + alpha-D-Ribose 1-phosphate (R01876, EC 2.4.2.2). Catalysed by purine/pyrimidine-nucleoside phosphorylase: P9875_09030.
Uridine => UMP. dGTP + Uridine <=> dGDP + UMP (R01880). Catalysed by uridine kinase: udk.
Uridine => UMP. dTTP + Uridine <=> dTDP + UMP (R02097). Catalysed by uridine kinase: udk.
Uridine => UMP. dCTP + Uridine <=> dCDP + UMP (R02327). Catalysed by uridine kinase: udk.
Uridine => UMP. dUTP + Uridine <=> dUDP + UMP (R02332). Catalysed by uridine kinase: udk.
dUMP => dUDP. ATP + dUMP <=> ADP + dUDP (R02098, EC 2.7.4.9). Catalysed by dTMP kinase: tmk.
dUMP => Deoxyuridine. dUMP + H2O <=> Deoxyuridine + Orthophosphate (R02102, EC 3.1.3.5, 3.1.3.89). Catalysed by 5'-nucleotidase: P9875_06110, P9875_18460; 5'/3'-nucleotidase: surE; 5'-nucleotidase: P9875_20080.
Deoxyuridine => dUMP. ATP + Deoxyuridine <=> ADP + dUMP (R02099, EC 2.7.1.21). Catalysed by thymidine kinase: P9875_18955.
Deoxyuridine <=> Uracil. Deoxyuridine + Orthophosphate <=> Uracil + 2-Deoxy-D-ribose 1-phosphate (R02484, EC 2.4.2.4). Catalysed by thymidine phosphorylase: deoA (P9875_06190).
dTMP => Thymidine. dTMP + H2O <=> Thymidine + Orthophosphate (R01569, EC 3.1.3.5, 3.1.3.89). Catalysed by 5'-nucleotidase: P9875_06110, P9875_18460; 5'/3'-nucleotidase: surE; 5'-nucleotidase: P9875_20080.
Thymidine => dTMP. ATP + Thymidine <=> ADP + dTMP (R01567, EC 2.7.1.21). Catalysed by thymidine kinase: P9875_18955.
dTMP => Thymine. dTMP + H2O <=> Thymine + 2-Deoxy-D-ribose 1-phosphate (R12956, EC 3.2.2.10). Catalysed by pyrimidine/purine-5'-nucleotide nucleosidase: ppnN.
Thymidine <=> Thymine + 2-Deoxy-D-ribose 1-phosphate. Thymidine + Orthophosphate <=> Thymine + 2-Deoxy-D-ribose 1-phosphate (R01570, EC 2.4.2.2, 2.4.2.4). Catalysed by thymidine phosphorylase: deoA; purine/pyrimidine-nucleoside phosphorylase: P9875_09030.
dTTP => dTMP. dTTP + H2O <=> dTMP + Diphosphate (R11323, EC 3.6.1.-). Catalysed by nucleoside triphosphate pyrophosphatase: P9875_25130.
UTP => UMP. UTP + H2O <=> UMP + Diphosphate (R00662, EC 3.6.1.-). Catalysed by nucleoside triphosphate pyrophosphatase: P9875_25130; UTP pyrophosphatase: P9875_10510.
UTP => dUTP. UTP + Formate <=> dUTP + CO2 + H2O (R11635, EC 1.1.98.6). Catalysed by ribonucleoside-triphosphate reductase (formate): P9875_12035.
CTP => CMP. CTP + H2O <=> CMP + Diphosphate (R00515, EC 3.6.1.-). Catalysed by nucleoside triphosphate pyrophosphatase: P9875_25130.
CMP => Cytosine. CMP + H2O <=> Cytosine + D-Ribose 5-phosphate (R00510, EC 3.2.2.10). Catalysed by pyrimidine/purine-5'-nucleotide nucleosidase: ppnN.
Cytosine => Uracil. Cytosine + H2O <=> Uracil + Ammonia (R00974, EC 3.5.4.1). Catalysed by cytosine/creatinine deaminase: P9875_24795.
Cytosine <=> Cytidine. Cytidine + Orthophosphate <=> Cytosine + alpha-D-Ribose 1-phosphate (R02296, EC 2.4.2.2). Catalysed by purine/pyrimidine-nucleoside phosphorylase: P9875_09030.
Cytidine => CMP. ATP + Cytidine <=> ADP + CMP (R00513, EC 2.7.1.48). Catalysed by uridine kinase: udk.
CMP => Cytidine. CMP + H2O <=> Cytidine + Orthophosphate (R00511, EC 3.1.3.5). Catalysed by 5'-nucleotidase: P9875_06110, P9875_18460; 5'/3'-nucleotidase: surE.
Cytidine => CMP. UTP + Cytidine <=> UDP + CMP (R00516). Catalysed by uridine kinase: udk.
CMP <=> CDP. ATP + CMP <=> ADP + CDP (R00512, EC 2.7.4.25). Catalysed by CMP/dCMP kinase: cmk (P9875_08125).
dCTP => dCMP. dCTP + H2O <=> dCMP + Diphosphate (R01668, EC 3.6.1.12). Catalysed by dCTP diphosphatase: P9875_04240.
dCMP => Deoxycytidine. dCMP + H2O <=> Deoxycytidine + Orthophosphate (R01664, EC 3.1.3.5, 3.1.3.89). Catalysed by 5'-nucleotidase: P9875_06110, P9875_18460; 5'/3'-nucleotidase: surE; 5'-nucleotidase: P9875_20080.
dCMP <=> dCDP. ATP + dCMP <=> ADP + dCDP (R01665, EC 2.7.4.25). Catalysed by CMP/dCMP kinase: cmk.
2'-Deoxy-5-hydroxymethylcytidine-5'-diphosphate => 2'-Deoxy-5-hydroxymethylcytidine-5'-triphosphate. 2'-Deoxy-5-hydroxymethylcytidine-5'-diphosphate + ATP <=> 2'-Deoxy-5-hydroxymethylcytidine-5'-triphosphate + ADP (R00139, EC 2.7.4.6). Catalysed by nucleoside-diphosphate kinase: ndk.
Deoxycytidine => Deoxyuridine. Deoxycytidine + H2O <=> Deoxyuridine + Ammonia (R02485, EC 3.5.4.5). Catalysed by cytidine deaminase: P9875_06195.
dCTP => dUTP. dCTP + H2O <=> dUTP + Ammonia (R02325, EC 3.5.4.13). Catalysed by dCTP deaminase: dcd (P9875_18125).
Cytidine => CMP. GTP + Cytidine <=> GDP + CMP (R00517, EC 2.7.1.48). Catalysed by uridine kinase: udk.
Cytidine => CMP. dATP + Cytidine <=> dADP + CMP (R01548). Catalysed by uridine kinase: udk.
Cytidine => Uridine. Cytidine + H2O <=> Uridine + Ammonia (R01878, EC 3.5.4.5). Catalysed by cytidine deaminase: P9875_06195.
Cytidine => CMP. dGTP + Cytidine <=> dGDP + CMP (R02091). Catalysed by uridine kinase: udk.
Cytidine => CMP. dCTP + Cytidine <=> dCDP + CMP (R02371). Catalysed by uridine kinase: udk.
Cytidine => CMP. dUTP + Cytidine <=> dUDP + CMP (R02372). Catalysed by uridine kinase: udk.
CTP => dCTP. CTP + Formate <=> dCTP + CO2 + H2O (R11636, EC 1.1.98.6). Catalysed by ribonucleoside-triphosphate reductase (formate): P9875_12035.
5-Methylcytosine => Thymine. 5-Methylcytosine + H2O <=> Thymine + Ammonia (R01411, EC 3.5.4.1). Catalysed by cytosine/creatinine deaminase: P9875_24795.
2',3'-Cyclic UMP => 3'-UMP. 2',3'-Cyclic UMP + H2O <=> 3'-UMP (R03538, EC 3.1.4.16). Catalysed by 2',3'-cyclic-nucleotide 2'-phosphodiesterase / 3'-nucleotidase: P9875_15745, P9875_18295.
3'-UMP => Uridine. 3'-UMP + H2O <=> Uridine + Orthophosphate (R01877, EC 3.1.3.6). Catalysed by 2',3'-cyclic-nucleotide 2'-phosphodiesterase / 3'-nucleotidase: P9875_15745, P9875_18295; 5'/3'-nucleotidase: surE.
2',3'-Cyclic CMP => 3'-CMP. 2',3'-Cyclic CMP + H2O <=> 3'-CMP (R03929, EC 3.1.4.16). Catalysed by 2',3'-cyclic-nucleotide 2'-phosphodiesterase / 3'-nucleotidase: P9875_15745, P9875_18295.
3'-CMP => Cytidine. 3'-CMP + H2O <=> Cytidine + Orthophosphate (R02370, EC 3.1.3.6). Catalysed by 2',3'-cyclic-nucleotide 2'-phosphodiesterase / 3'-nucleotidase: P9875_15745, P9875_18295; 5'/3'-nucleotidase: surE.

## Modules complete in this genome
Pyrimidine degradation, uracil => beta-alanine, thymine => 3-aminoisobutanoate (M00046)
Pyrimidine ribonucleotide biosynthesis, UMP => UDP/UTP,CDP/CTP (M00052)
Deoxyribonucleotide biosynthesis, ADP/GDP/CDP/UDP => dATP/dGTP/dCTP/dUTP (M00053)
Pyrimidine deoxyribonucleotide biosynthesis, UDP => dTTP (M00938)
